Cell wall organisation > hemicellulose > xyloglucan > biosynthesis
Beta vulgaris subsp. vulgaris, MapMan bin assignment (MapMan store resource 534)

Identifier: 21.2.1.1
Parent bin: Cell wall organisation > hemicellulose > xyloglucan
Child terms with annotated genes: Cell wall organisation > hemicellulose > xyloglucan > biosynthesis > 1,4-beta-glucan synthase (CSLC) (3); Cell wall organisation > hemicellulose > xyloglucan > biosynthesis > 1,6-alpha-xylosyltransferase (XXT) (3); Cell wall organisation > hemicellulose > xyloglucan > biosynthesis > 1,2-beta-galactosyltransferase (MUR3-like) (5); Cell wall organisation > hemicellulose > xyloglucan > biosynthesis > 1,2-alpha-fucosyltransferase (FUT) (2); Cell wall organisation > hemicellulose > xyloglucan > biosynthesis > galacturonosyltransferase (XUT1) (2); Cell wall organisation > hemicellulose > xyloglucan > biosynthesis > galactosyltransferase (XLT2) (1)

Cell wall organisation > hemicellulose > xyloglucan > biosynthesis > 1,4-beta-glucan synthase (CSLC) (3):
- bv7_168770_skhg
- bv7_168230_qydw
- bv1_014610_ygyy

Cell wall organisation > hemicellulose > xyloglucan > biosynthesis > 1,6-alpha-xylosyltransferase (XXT) (3):
- bv5_114200_xhxr
- bv6_153310_kzwo
- bv_003040_pjmh

Cell wall organisation > hemicellulose > xyloglucan > biosynthesis > 1,2-beta-galactosyltransferase (MUR3-like) (5):
bv1_019250_gtuc, bv1_019260_ucnp, bv7_166580_udec, bv7_167490_then, bv7_173740_ncfh

Cell wall organisation > hemicellulose > xyloglucan > biosynthesis > 1,2-alpha-fucosyltransferase (FUT) (2):
- bv5_100860_dcci
- bv6_153460_kmjq

Cell wall organisation > hemicellulose > xyloglucan > biosynthesis > galacturonosyltransferase (XUT1) (2):
- bv7_174350_exki
- bv7_156510_kwjs

Cell wall organisation > hemicellulose > xyloglucan > biosynthesis > galactosyltransferase (XLT2) (1):
- bv3_067490_krpr
